LPS lipid A biosynthesis in Candidatus Paraburkholderia kirkii UZHbot1

Class: Bacterial outer membrane biogenesis. Proteins placed by automatic annotation (unreviewed entries).

Member: UDP-N-acetylglucosamine diphosphorylase (EC 2.7.7.23); glucosamine-1-phosphate N-acetyltransferase (EC 2.3.1.157). Genes: glmU (BKIR_c15_5400, G4M6Q6)
  N-acetyl-alpha-D-glucosamine 1-phosphate + UTP + H(+) = UDP-N-acetyl-alpha-D-glucosamine + diphosphate [RHEA:13509]
  alpha-D-glucosamine 1-phosphate + acetyl-CoA = N-acetyl-alpha-D-glucosamine 1-phosphate + CoA + H(+) [RHEA:13725]
Member: UDP-3-O-(3-hydroxymyristoyl)glucosamine N-acyltransferase (EC 2.3.1.191). Genes: lpxD (BKIR_c20_3814, G4M9E3)
  a UDP-3-O-[(3R)-3-hydroxyacyl]-alpha-D-glucosamine + a (3R)-hydroxyacyl-[ACP] = a UDP-2-N,3-O-bis[(3R)-3-hydroxyacyl]-alpha-D-glucosamine + holo-[ACP] + H(+) [RHEA:53836]
Member: lipid-A-disaccharide synthase (EC 2.4.1.182). Genes: lpxB (BKIR_c20_3817, G4M9E6)
  a lipid X + a UDP-2-N,3-O-bis[(3R)-3-hydroxyacyl]-alpha-D-glucosamine = a lipid A disaccharide + UDP + H(+) [RHEA:67828]
